Shewanella algae MCCC 1A11468
=============================

Carbohydrate-active enzymes of this genome, by CAZy family (locus or protein name [GenBank protein]).
Taxonomy ID: 38313
Lineage: cellular organisms; Bacteria; Pseudomonadati; Pseudomonadota; Gammaproteobacteria; Alteromonadales; Shewanellaceae; Shewanella
Glycoside Hydrolases (GH) in 20 proteins; GlycosylTransferases (GT) in 21 proteins; Carbohydrate Esterases (CE) in 3 proteins; Auxiliary Activitys (AA) in 1 proteins; Carbohydrate-Binding Modules (CBM) in 8 proteins

GH3 (1): QYM03_13665 (NagZ) [WKC40433.1]
GH20 (1): QYM03_06220 [WKC43043.1]
GH23 (3): QYM03_10020 [WKC43735.1]; QYM03_07730 (MltF) [WKC43323.1]; QYM03_00555 [WKC42005.1]
GH23+CBM50+CBM50+CBM50 (1): QYM03_10075 [WKC43980.1]
GH57 (1): QYM03_06950 [WKC43178.1]
GH63 (1): QYM03_00680 [WKC42029.1]
GH73 (1): QYM03_07090 (FlgJ) [WKC43204.1]
GH77 (1): QYM03_06145 (MalQ) [WKC43029.1]
GH103 (3): QYM03_16330 (MltB) [WKC40909.1]; QYM03_11740 [WKC40083.1]; QYM03_09275 [WKC43965.1]
GH109 (1): QYM03_08070 [WKC43384.1]
GHnc (4): QYM03_14390 [WKC40559.1]; QYM03_10750 [WKC43867.1]; QYM03_16335 [WKC40910.1]; QYM03_11990 (MltG) [WKC40129.1]
GT1 (1): QYM03_19070 [WKC41414.1]
GT2 (3): QYM03_20010 [WKC41594.1]; QYM03_02695 [WKC42398.1]; QYM03_21370 [WKC41847.1]
GT4 (4): QYM03_10975 [WKC39949.1]; QYM03_10990 [WKC39952.1]; QYM03_21410 [WKC41855.1]; QYM03_21385 [WKC41850.1]
GT5 (1): QYM03_06170 [WKC43033.1]
GT9 (1): QYM03_21420 [WKC41857.1]
GT19 (1): QYM03_14955 (LpxB) [WKC40656.1]
GT28 (1): QYM03_02175 (MurG) [WKC42307.1]
GT30 (1): QYM03_21430 (WaaA) [WKC41859.1]
GT35 (1): QYM03_06160 [WKC43031.1]
GT51 (4): QYM03_03675 (MtgA) [WKC42573.1]; QYM03_01455 [WKC42167.1]; QYM03_19335 (PbpC) [WKC41465.1]; QYM03_05020 (MrcB) [WKC42826.1]
GT104 (1): QYM03_10845 (EarP) [WKC43884.1]
GT119 (2): QYM03_16325 (RodA) [WKC40908.1]; QYM03_02170 (FtsW) [WKC42306.1]
CE9 (2): QYM03_08090 (NagA) [WKC43388.1]; QYM03_06235 (NagA) [WKC43046.1]
CE11 (1): QYM03_02200 (LpxC) [WKC42312.1]
AA10+CBM73 (1): QYM03_17175 (GbpA) [WKC41063.1]
CBM13 (1): QYM03_07860 [WKC43345.1]
CBM48+GH13 (2): QYM03_06150 (GlgB) [WKC43935.1]; QYM03_06155 (GlgX) [WKC43030.1]
CBM50 (3): QYM03_03290 [WKC42505.1]; QYM03_14515 [WKC44024.1]; QYM03_00135 [WKC41933.1]